MapMan bin: Photosynthesis > photophosphorylation > ATP synthase complex > assembly > assembly factor (CGL160)
Species: Physcomitrium patens
Database: MapMan bin assignment (MapMan store resource 542)
Identifier: 1.1.9.3.1
Parent bin: Photosynthesis > photophosphorylation > ATP synthase complex > assembly

Genes assigned to this bin (1):
- pp3c8_13580v3.1
